Organism: Brachypodium distachyon
Source: MapMan bin assignment (PLAZA 5.0)

Genes assigned to this bin (2):
- LOC100831819 (probable LL-diaminopimelate aminotransferase, chloroplastic)
- LOC100827448 (probable LL-diaminopimelate aminotransferase, chloroplastic)

MapMan bin: Amino acid metabolism > biosynthesis > aspartate family > aspartate-derived amino acids > lysine > LL-diaminopimelate aminotransferase
Identifier: 4.1.2.2.3.3
Parent bin: Amino acid metabolism > biosynthesis > aspartate family > aspartate-derived amino acids > lysine
